Terpenoid backbone biosynthesis - Austrofundulus limnaeus (annual killifish)
KEGG pathway alim00900
Organism: Austrofundulus limnaeus (annual killifish) (Eukaryotes > Animals > Fishes > other Teleostei)
Projected from a reference pathway through KEGG orthologs, so not all of it need apply to this organism.
Class: Metabolism > Metabolism of terpenoids and polyketides

[C10-C20 isoprenoid biosynthesis, non-plant eukaryotes (module M00367, complete in this genome)]
1) Dimethylallyl diphosphate + Isopentenyl diphosphate => Geranyl diphosphate. Dimethylallyl diphosphate + Isopentenyl diphosphate <=> Diphosphate + Geranyl diphosphate (R01658, EC 2.5.1.1). Catalysed by farnesyl diphosphate synthase: fdps (106531569); geranylgeranyl diphosphate synthase, type III: ggps1 (106515876).
2) Geranyl diphosphate + Isopentenyl diphosphate => trans,trans-Farnesyl diphosphate. Geranyl diphosphate + Isopentenyl diphosphate <=> Diphosphate + trans,trans-Farnesyl diphosphate (R02003, EC 2.5.1.10). Catalysed by farnesyl diphosphate synthase: fdps; geranylgeranyl diphosphate synthase, type III: ggps1.
3) trans,trans-Farnesyl diphosphate + Isopentenyl diphosphate => Geranylgeranyl diphosphate. trans,trans-Farnesyl diphosphate + Isopentenyl diphosphate <=> Diphosphate + Geranylgeranyl diphosphate (R02061, EC 2.5.1.29). Catalysed by geranylgeranyl diphosphate synthase, type III: ggps1.

[C5 isoprenoid biosynthesis, mevalonate pathway (module M00095, partly present)]
1) Acetyl-CoA <=> Acetoacetyl-CoA. 2 Acetyl-CoA <=> CoA + Acetoacetyl-CoA (R00238, EC 2.3.1.9). Catalysed by acetyl-CoA C-acetyltransferase: acat2 (106518631), acat1 (106526518).
2) Acetoacetyl-CoA + Acetyl-CoA => (S)-3-Hydroxy-3-methylglutaryl-CoA. (S)-3-Hydroxy-3-methylglutaryl-CoA + CoA <=> Acetyl-CoA + H2O + Acetoacetyl-CoA (R01978, EC 2.3.3.10). Catalysed by hydroxymethylglutaryl-CoA synthase: hmgcs1 (106513794).
3) (S)-3-Hydroxy-3-methylglutaryl-CoA => (R)-Mevalonate. (R)-Mevalonate + CoA + 2 NADP+ <=> (S)-3-Hydroxy-3-methylglutaryl-CoA + 2 NADPH + 2 H+ (R02082, EC 1.1.1.34). Catalysed by hydroxymethylglutaryl-CoA reductase (NADPH): 106531768, 106536933.
4) (R)-Mevalonate => (R)-5-Phosphomevalonate. ATP + (R)-Mevalonate <=> ADP + (R)-5-Phosphomevalonate (R02245, EC 2.7.1.36). Catalysed by mevalonate kinase: mvk (106534143).
5) (R)-5-Phosphomevalonate => (R)-5-Diphosphomevalonate. Reaction R03245. No gene is listed for this step.
6) (R)-5-Diphosphomevalonate => Isopentenyl diphosphate. ATP + (R)-5-Diphosphomevalonate <=> ADP + Orthophosphate + Isopentenyl diphosphate + CO2 (R01121, EC 4.1.1.33). Catalysed by diphosphomevalonate decarboxylase: mvda (106513206).
7) Isopentenyl diphosphate <=> Dimethylallyl diphosphate (R01123, EC 5.3.3.2). Catalysed by isopentenyl-diphosphate Delta-isomerase: idi1 (106521123).

[Further reactions]
- trans,trans-Farnesyl diphosphate => ditrans,polycis-Polyprenyl diphosphate. trans,trans-Farnesyl diphosphate + n Isopentenyl diphosphate <=> ditrans,polycis-Polyprenyl diphosphate + n Diphosphate (R05556, EC 2.5.1.87). Catalysed by ditrans,polycis-polyprenyl diphosphate synthase: dhdds (106532228); dehydrodolichyl diphosphate syntase complex subunit NUS1: nus1 (106518274).
- trans,trans-Farnesyl diphosphate => all-trans-Decaprenyl diphosphate. trans,trans-Farnesyl diphosphate + 7 Isopentenyl diphosphate <=> all-trans-Decaprenyl diphosphate + 7 Diphosphate (R09249, EC 2.5.1.91). Catalysed by decaprenyl-diphosphate synthase subunit 1: pdss1 (106515557); decaprenyl-diphosphate synthase subunit 2: pdss2 (106518424).
- trans,trans-Farnesyl diphosphate => S-Farnesyl protein. trans,trans-Farnesyl diphosphate + Protein-cysteine <=> S-Farnesyl protein + Diphosphate (R09844, EC 2.5.1.58). Catalysed by protein farnesyltransferase subunit beta: fntb (106522425); protein farnesyltransferase/geranylgeranyltransferase type-1 subunit alpha: fnta (106518960).
- S-Farnesyl protein => Protein C-terminal S-farnesyl-L-cysteine. S-Farnesyl protein + H2O <=> Protein C-terminal S-farnesyl-L-cysteine + Peptide (R09845, EC 3.4.24.84). Catalysed by STE24 endopeptidase: zmpste24 (106522107); intramembrane prenyl-peptidase: rce1a (106533202).
- Protein C-terminal S-farnesyl-L-cysteine => Protein C-terminal S-farnesyl-L-cysteine methyl ester. S-Adenosyl-L-methionine + Protein C-terminal S-farnesyl-L-cysteine <=> S-Adenosyl-L-homocysteine + Protein C-terminal S-farnesyl-L-cysteine methyl ester (R04496, EC 2.1.1.100). Catalysed by protein-S-isoprenylcysteine O-methyltransferase: icmt (106529330).
- Farnesylcysteine => 2-trans,6-trans-Farnesal. Farnesylcysteine + Oxygen + H2O <=> 2-trans,6-trans-Farnesal + L-Cysteine + Hydrogen peroxide (R09562, EC 1.8.3.5, 1.8.3.6). Catalysed by prenylcysteine oxidase / farnesylcysteine lyase: pcyox1 (106514514), pcyox1l (106524041).

[Modules complete in this genome]
- C10-C20 isoprenoid biosynthesis, non-plant eukaryotes (M00367)
